Pathway: Vitamin B6 metabolism - Neobacillus oceani
KEGG pathway noce00750
Organism: Neobacillus oceani (Prokaryotes > Bacteria > Bacilli > Neobacillus)
Derived from the reference map by orthology, which does not show that the pathway is active here.
Only part of this genome's gene assignments is listed here.
Class: Metabolism > Metabolism of cofactors and vitamins

[Reactions]
  D-Ribose 5-phosphate + D-Glyceraldehyde 3-phosphate + L-Glutamine => Pyridoxal phosphate. D-Ribose 5-phosphate + D-Glyceraldehyde 3-phosphate + L-Glutamine <=> Pyridoxal phosphate + L-Glutamate + 3 H2O + Orthophosphate (R10089, EC 4.3.3.6). Catalysed by pyridoxal 5'-phosphate synthase pdxS subunit: pdxS (V1499_00135); pyridoxal 5'-phosphate synthase pdxT subunit: pdxT (V1499_00140).
  Pyridoxal => Pyridoxal phosphate. ATP + Pyridoxal <=> ADP + Pyridoxal phosphate (R00174, EC 2.7.1.35). Catalysed by pyridoxine kinase: pdxK (V1499_22005).
  Pyridoxine => Pyridoxine phosphate. ATP + Pyridoxine <=> ADP + Pyridoxine phosphate (R01909, EC 2.7.1.35). Catalysed by pyridoxine kinase: pdxK.
  Pyridoxamine => Pyridoxamine phosphate. ATP + Pyridoxamine <=> ADP + Pyridoxamine phosphate (R02493, EC 2.7.1.35). Catalysed by pyridoxine kinase: pdxK.

[Modules complete in this genome]
  Pyridoxal phosphate biosynthesis, R5P + glyceraldehyde-3P + glutamine => pyridoxal-P (M00916)
